Organism: Micromonas commoda
Source: MapMan bin assignment (PLAZA 5.0)

Genes assigned to this bin (1):
- MCO05G014

MapMan bin: Coenzyme metabolism > pyridoxalphosphate biosynthesis > pyridoxal 5'-phosphate synthase complex > glutaminase component
Identifier: 7.7.1.2
Parent bin: Coenzyme metabolism > pyridoxalphosphate biosynthesis > pyridoxal 5'-phosphate synthase complex
